Organism: Streptomyces solincola. Proteins placed by automatic annotation (unreviewed entries).

Member: CDP-diacylglycerol--glycerol-3-phosphate 1-phosphatidyltransferase (EC 2.7.8.5). Genes: pgsA (C6N75_13980, A0A2S9PW22)
  a CDP-1,2-diacyl-sn-glycerol + sn-glycerol 3-phosphate = a 1,2-diacyl-sn-glycero-3-phospho-(1'-sn-glycero-3'-phosphate) + CMP + H(+) [RHEA:12593]
Other members. Genes: C6N75_06890 (A0A2S9PZU9)

Pathway: phospholipid metabolism (lipid metabolism) in Streptomyces solincola.
